A KEGG organism pathway
Organism: Lipotes vexillifer (Yangtze River dolphin) (Eukaryotes > Animals > Mammals > Artiodactyla)
The steps and any description are KEGG's general ones. This genome's genes are matched to them by orthology.

Interactions and regulation (reference wiring, genes placed by orthology):
  CDH1 activates CTNNB1.
  CTNNB1 is linked to CTNNA1 group (CTNNA1, CTNNA3, CTNNA2, 103080445 [CTNNA]) and ARHGAP10 (relation type not given).
  ARHGAP10 activates ACTB/ACTG1.
  CBL ubiquitinates MET.
  MET phosphorylates GAB1.
  GAB1 activates PIK3R1 group (PIK3R1, PIK3R3, PIK3R2, PIK3CA, PIK3CB, PIK3CD) and CRK/CRKL.
  PIK3R1 group activates CDC42.
  CDC42 activates WASL.
  WASL activates ACTR2 group (ACTR2, ACTR3, ACTR3B, ARPC5, ARPC5L, ARPC4, ARPC3, ARPC1B, ARPC1A, ARPC2).
  ACTR2 group activates ACTB/ACTG1.
  CRK/CRKL activates DOCK1.
  DOCK1 activates RAC1.
  RAC1 activates WASF1/WASF2.
  WASF1/WASF2 activates ACTR2 group.
  SRC activates HCLS1/CTTN and PTK2.
  HCLS1/CTTN activates DNM3/DNM1/DNM2.
  PTK2 activates BCAR1.
  BCAR1 phosphorylates PXN.
  PXN activates ACTB/ACTG1.
  FN1 activates ITGA5/ITGB1.
  ITGA5/ITGB1 activates ILK.
  ILK phosphorylates PXN.
  ARHGEF26 activates RHOG/103083466 [RHOG].
  RHOG/103083466 [RHOG] activates ELMO1/ELMO2/ELMO3.
  ELMO1/ELMO2/ELMO3 activates DOCK1.
  RHOA activates ACTB/ACTG1.
  VCL activates ACTB/ACTG1.

Genes:
  PIK3CA (103085303): phosphatidylinositol 4,5-bisphosphate 3-kinase catalytic subunit alpha isoform [K00922; EC 2.7.1.153]
  PIK3CB (103088756): phosphatidylinositol 4,5-bisphosphate 3-kinase catalytic subunit beta isoform [K00922; EC 2.7.1.153]
  PIK3CD (103089257): LOW QUALITY PROTEIN: phosphatidylinositol 4,5-bisphosphate 3-kinase catalytic subunit delta isoform [K00922; EC 2.7.1.153]
  DNM3 (103074090): dynamin-3 isoform X1 [K01528; EC 3.6.5.5]
  DNM1 (103090124): dynamin-1 isoform X1 [K01528; EC 3.6.5.5]
  CTNNB1 (103078301): catenin beta-1 isoform X1 [K02105]
  PIK3R1 (103070370): phosphatidylinositol 3-kinase regulatory subunit alpha isoform X1 [K02649]
  PIK3R3 (103078725): LOW QUALITY PROTEIN: phosphatidylinositol 3-kinase regulatory subunit gamma [K02649]
  PIK3R2 (103083960): phosphatidylinositol 3-kinase regulatory subunit beta [K02649]
  RAC1 (103074749): ras-related C3 botulinum toxin substrate 1 isoform X1 [K04392]
  CDC42 (103088294): cell division control protein 42 homolog isoform X1 [K04393]
  CRK (103087905): adapter molecule crk isoform X1 [K04438]
  CRKL (103090463): crk-like protein [K04438]
  RHOA (103074732): transforming protein RhoA isoform X1 [K04513]
  CLTA (103090139): clathrin light chain A isoform X1 [K04644]
  CLTB (103074907): clathrin light chain B isoform X1 [K04645]
  CLTC (103070798): clathrin heavy chain 1 [K04646]
  CBL (103082495): E3 ubiquitin-protein ligase CBL [K04707; EC 2.3.2.27]
  MET (103090984): hepatocyte growth factor receptor isoform X1 [K05099; EC 2.7.10.1]
  CDH1 (103073913): cadherin 1, type 1, E-cadherin [K05689]
  CTNNA1 (103068546): catenin alpha-1 isoform X1 [K05691]
  103080445: catenin alpha-2-like isoform X1 [K05691]
  CTNNA3 (103082676): catenin alpha-3 [K05691]
  CTNNA2 (103087504): catenin alpha-2-like [K05691]
  ACTB (103077223): actin, cytoplasmic 1 [K05692]
  ACTG1 (103086383): actin, cytoplasmic 2 [K05692]
  VCL (103091613): vinculin isoform X1 [K05700]
  SRC (103072342): proto-oncogene tyrosine-protein kinase Src [K05704; EC 2.7.10.2]
  FN1 (103084224): LOW QUALITY PROTEIN: fibronectin [K05717]
  ITGB1 (103070821): integrin beta-1 isoform X1 [K05719]
  PTK2 (103082438): focal adhesion kinase 1 [K05725; EC 2.7.10.2]
  BCAR1 (103077564): breast cancer anti-estrogen resistance protein 1 isoform X1 [K05726]
  WASF2 (103080596): wiskott-Aldrich syndrome protein family member 2 isoform X1 [K05748]
  WASF1 (103078061): wiskott-Aldrich syndrome protein family member 1 [K05753]
  ARPC5 (103069348): actin-related protein 2/3 complex subunit 5 isoform X1 [K05754]
  ARPC5L (103083014): actin-related protein 2/3 complex subunit 5-like protein [K05754]
  ARPC4 (103076082): LOW QUALITY PROTEIN: actin-related protein 2/3 complex subunit 4 [K05755]
  ARPC3 (103069609): actin-related protein 2/3 complex subunit 3 isoform X1 [K05756]
  ARPC1B (103068672): actin-related protein 2/3 complex subunit 1B [K05757]
  ARPC1A (103091249): actin-related protein 2/3 complex subunit 1A isoform X1 [K05757]
  ARPC2 (103089758): actin-related protein 2/3 complex subunit 2 [K05758]
  PXN (103078515): paxillin-like isoform X1 [K05760]
  HCLS1 (103070805): hematopoietic lineage cell-specific protein isoform X1 [K06106]
  CTTN (103089399): src substrate cortactin isoform X1 [K06106]
  ILK (103083507): integrin-linked protein kinase isoform X1 [K06272; EC 2.7.11.1]
  CAV1 (103091453): caveolin-1 isoform X1 [K06278]
  SHC1 (103074885): SHC-transforming protein 1 isoform X1 [K06279]
  ITGA5 (103074553): integrin alpha-5 [K06484]
  103083466: Ras homolog gene family, member G [K07863]
  RHOG (103085356): Ras homolog gene family, member G [K07863]
  GAB1 (103085000): GRB2-associated-binding protein 1 isoform X1 [K09593]
  ELMO1 (103074917): engulfment and cell motility protein 1 isoform X1 [K12366]
  CAV2 (103068687): caveolin-2 [K12958]
  CAV3 (103082615): caveolin-3 [K12959]
  DOCK1 (103079280): dedicator of cytokinesis protein 1 [K13708]
  MAD2L2 (103078019): mitotic spindle assembly checkpoint protein MAD2B isoform X1 [K13728]
  ARHGAP10 (103070360): rho GTPase-activating protein 10 [K13736]
  SEPTIN1 (103088172): septin 1 [K13737]
  CD2AP (103079383): CD2-associated protein isoform X1 [K13738]
  ARHGEF26 (103087359): rho guanine nucleotide exchange factor 26 [K13744]
  SEPTIN3 (103072939): septin 3/9/12 [K16938]
  SEPTIN9 (103074153): septin 3/9/12 [K16938]
  SEPTIN12 (103087900): septin 3/9/12 [K16938]
  SEPTIN8 (103070220): septin 6/8/11 [K16939]
  SEPTIN11 (103070367): septin 6/8/11 [K16939]
  SEPTIN6 (103088586): septin 6/8/11 [K16939]
  SEPTIN2 (103083189): septin-2 isoform X1 [K16942]
  ACTR2 (103072153): actin-related protein 2 isoform X1 [K17260]
  SHC2 (103088833): SHC-transforming protein 2 [K17447]
  SHC3 (103078122): SHC-transforming protein 3 [K17448]
  SHC4 (103088900): SHC-transforming protein 4 isoform X1 [K17449]
  ACTR3 (103069126): actin-related protein 3-like isoform X1 [K18584]
  ACTR3B (103077059): actin-related protein 3B-like isoform X1 [K18584]
  ELMO2 (103072887): engulfment and cell motility protein 2 [K18985]
  ELMO3 (103091486): engulfment and cell motility protein 3 [K19241]
  DNM2 (103085901): dynamin-2 isoform X1 [K23484; EC 3.6.5.5]
  WASL (103082660): neural Wiskott-Aldrich syndrome protein [K23612]

The pathway described above: Bacterial invasion of epithelial cells - Lipotes vexillifer (Yangtze River dolphin)
KEGG pathway lve05100
Class: Human Diseases > Infectious disease: bacterial
